Pathway: Oxidative phosphorylation - Psychroserpens sp. NJDZ02
KEGG pathway psyn00190
Organism: Psychroserpens sp. NJDZ02 (Prokaryotes > Bacteria > Bacteroidota > Psychroserpens)
Projected from a reference pathway through KEGG orthologs, so not all of it need apply to this organism.
Class: Metabolism > Energy metabolism

Reactions:
  Succinate + Quinone => Fumarate + Hydroquinone. Quinone + Succinate <=> Hydroquinone + Fumarate (R02164, EC 1.3.5.1). Catalysed by succinate dehydrogenase flavoprotein subunit: E9099_05735; succinate dehydrogenase iron-sulfur subunit: E9099_05730; succinate dehydrogenase cytochrome b subunit: E9099_05740.

Other genes on the map:
  E9099_14940: NAD(P)/FAD-dependent oxidoreductase [K03885; EC 1.6.5.9]
  cyoE (E9099_09240): protoheme IX farnesyltransferase [K02257; EC 2.5.1.141]
  E9099_09255: hypothetical protein [K02277; EC 7.1.1.9]
  E9099_09245: heme-copper oxidase subunit III [K02276; EC 7.1.1.9]
  E9099_09250: cytochrome oxidase subunit III [K02276; EC 7.1.1.9]
  E9099_09180: cytochrome c oxidase subunit I [K02274; EC 7.1.1.9]
  E9099_09175: cytochrome c oxidase subunit II [K02275; EC 7.1.1.9]
  E9099_02235: heme A synthase [K02259; EC 1.17.99.9]
  ccoN (E9099_14045): cytochrome-c oxidase, cbb3-type subunit I [K15862; EC 7.1.1.9]
  E9099_14050: CcoQ/FixQ family Cbb3-type cytochrome c oxidase assembly chaperone [K00407]
  E9099_14055: c-type cytochrome [K00406]
  E9099_02050: c-type cytochrome [K00406]
  E9099_14175: cytochrome ubiquinol oxidase subunit I [K00425; EC 7.1.1.7]
  cydB (E9099_14180): cytochrome d ubiquinol oxidase subunit II [K00426; EC 7.1.1.7]
  E9099_06675: F0F1 ATP synthase subunit alpha [K02111; EC 7.1.2.2, 7.2.2.1]
  E9099_08270: F0F1 ATP synthase subunit beta [K02112; EC 7.1.2.2, 7.2.2.1]
  atpG (E9099_06670): ATP synthase F1 subunit gamma [K02115]
  atpH (E9099_06680): ATP synthase F1 subunit delta [K02113]
  E9099_08265: F0F1 ATP synthase subunit epsilon [K02114]
  atpB (E9099_06695): F0F1 ATP synthase subunit A [K02108]
  E9099_06685: F0F1 ATP synthase subunit B [K02109]
  atpE (E9099_06690): ATP synthase F0 subunit C [K02110]
  E9099_03600: inorganic diphosphatase [K01507; EC 3.6.1.1]
  ppk1 (E9099_17965): polyphosphate kinase 1 [K00937; EC 2.7.4.1]

Modules complete in this genome:
  Cytochrome c oxidase, cbb3-type (M00156)
  Cytochrome c oxidase, prokaryotes (M00155)
  F-type ATPase, prokaryotes and chloroplasts (M00157)
